A KEGG organism pathway
Organism: Streptomyces ficellus (Prokaryotes > Bacteria > Actinomycetota > Streptomyces)
Derived from the reference map by orthology, which does not show that the pathway is active here.

[Genes]
  EIZ62_15465: hypothetical protein [K01481; EC 3.5.3.15]
  hutH (EIZ62_11880): histidine ammonia-lyase [K01745; EC 4.3.1.3]

This pathway is Cornified envelope formation - Streptomyces ficellus.
KEGG pathway sfic04382
Class: Organismal Systems > Development and regeneration
